One subsystem of EMBL GEMs Cycloclasticus pugetii PS 1, a genome-scale metabolic model of Cycloclasticus pugetii PS 1: 16 reactions and 12 genes.
The model file names no subsystems; reactions are grouped by the subsystem or pathway that their identifiers have in BiGG, VMH, KEGG or MetaCyc, so a group may be only a fragment of its pathway.

reaction | equation | compartment | EC | gene rule | PMID
3-hydroxyisobutyryl-CoA hydrolase | H2O + (S)-3-Hydroxyisobutyryl-CoA → Coenzyme A + H+ + 3-Hydroxy-2-methylpropanoate | cytosol | 3.1.2.4 | - | -
2-aceto-2-hydroxybutanoate synthase | 2-Oxobutanoate + H+ + Pyruvate → (S)-2-Aceto-2-hydroxybutanoate + CO2 | cytosol | 2.2.1.6 | WP_015005019.1 and WP_015005020.1 | -
Ketol-acid reductoisomerase (2-Acetolactate) | (S)-2-Aceto-2-hydroxybutanoate + H+ + Nicotinamide adenine dinucleotide phosphate - reduced ⇌ (R)-2,3-Dihydroxy-3-methylpentanoate + Nicotinamide adenine dinucleotide phosphate | cytosol | 1.1.1.86 | WP_016390398.1 | -
Dihydroxy-acid dehydratase (2,3-dihydroxy-3-methylpentanoate) | (R)-2,3-Dihydroxy-3-methylpentanoate → (S)-3-Methyl-2-oxopentanoate + H2O | cytosol | 4.2.1.9 | WP_015005092.1 or WP_015005856.1 | -
Isoleucine transaminase | 2-Oxoglutarate + L-Isoleucine ⇌ (S)-3-Methyl-2-oxopentanoate + L-Glutamate | cytosol | 2.6.1.42 | WP_020162552.1 | -
Leucine transaminase (irreversible) | 4-Methyl-2-oxopentanoate + L-Glutamate → 2-Oxoglutarate + L-Leucine | cytosol | 2.6.1.67 | WP_020162552.1 | -
Valine transaminase | 2-Oxoglutarate + L-Valine ⇌ 3-Methyl-2-oxobutanoate + L-Glutamate | cytosol | 2.6.1.6 | WP_020162552.1 | -
2-isopropylmalate synthase | 3-Methyl-2-oxobutanoate + Acetyl-CoA + H2O → 3-Carboxy-3-hydroxy-4-methylpentanoate + Coenzyme A + H+ | cytosol | 2.3.3.13 | WP_015005145.1 or WP_016390048.1 | -
2-isopropylmalate hydratase | 2-Isopropylmaleate + H2O ⇌ 3-Carboxy-3-hydroxy-4-methylpentanoate | cytosol | 4.2.1.33 | WP_015005144.1 and WP_026362550.1 | -
Acetolactate synthase | H+ + 2 Pyruvate → (S)-2-Acetolactate + CO2 | cytosol | 2.2.1.6 | WP_015005019.1 and WP_015005020.1 | -
Ketol-acid reductoisomerase (2,3-dihydroxy-3-methylbutanoate) | (R)-2,3-Dihydroxy-3-methylbutanoate + Nicotinamide adenine dinucleotide phosphate ⇌ (S)-2-Acetolactate + H+ + Nicotinamide adenine dinucleotide phosphate - reduced | cytosol | 1.1.1.86 | WP_016390398.1 | -
Acyl CoA dehydrogenase  isobutyryl CoA | O2 + 2 Isobutyryl-CoA → 2 H2O + 2 2-Methylprop-2-enoyl-CoA | cytosol | 1.3.99.2 | WP_020162187.1 | -
Dihydroxy-acid dehydratase (2,3-dihydroxy-3-methylbutanoate) | (R)-2,3-Dihydroxy-3-methylbutanoate → 3-Methyl-2-oxobutanoate + H2O | cytosol | 4.2.1.9 | WP_015005092.1 or WP_015005856.1 | -
3-isopropylmalate dehydrogenase | 3-Carboxy-2-hydroxy-4-methylpentanoate + Nicotinamide adenine dinucleotide → 3-Carboxy-4-methyl-2-oxopentanoate + H+ + Nicotinamide adenine dinucleotide - reduced | cytosol | 1.1.1.85 | WP_016390975.1 | -
2-Oxo-4-methyl-3-carboxypentanoate decarboxylation | 3-Carboxy-4-methyl-2-oxopentanoate + H+ → 4-Methyl-2-oxopentanoate + CO2 | cytosol | 1.1.1.85 | none (spontaneous) | -
3-isopropylmalate dehydratase | 3-Carboxy-2-hydroxy-4-methylpentanoate ⇌ 2-Isopropylmaleate + H2O | cytosol | 4.2.1.33 | WP_015005144.1 and WP_026362550.1 | -

Subsystem: Valine, leucine, and isoleucine metabolism